D-Amino acid metabolism - Pyrolobus fumarii
KEGG pathway pfm00470
Organism: Pyrolobus fumarii (Prokaryotes > Archaea > Thermoproteota > Pyrolobus)
Derived from the reference map by orthology, which does not show that the pathway is active here.
Class: Metabolism > Metabolism of other amino acids

[Reactions]
- D-Glutamine => D-Glutamate. D-Glutamine + H2O <=> D-Glutamate + Ammonia (R01579, EC 3.5.1.2). Catalysed by phosphoribosylformylglycinamidine synthase subunit PurQ / glutaminase: Pyrfu_1386.
- N-Acetyl-D-glutamate <=> N-Acetyl-L-glutamate (R13097, EC 5.1.1.25). Catalysed by L-Ala-D/L-Glu epimerase / N-acetyl-D-glutamate racemase: Pyrfu_1852.

[Compounds on the reference map, across all species]
Pyruvate; L-Glutamate; 2-Oxoglutarate; Oxaloacetate; Glycine; L-Alanine; L-Lysine; L-Aspartate; L-Arginine; L-Glutamine; L-Serine; L-Methionine; L-Ornithine; L-Phenylalanine; Acetaldehyde; L-Cysteine; D-Alanine; Putrescine; L-Histidine; L-Proline; Phenylpyruvate; L-Threonine; D-Glutamate; D-Aspartate; 5-Aminopentanoate; 2,5-Dioxopentanoate; D-Ornithine; N-Acetyl-L-glutamate; LL-2,6-Diaminoheptanedioate; meso-2,6-Diaminoheptanedioate; UDP-N-acetylmuramoyl-L-alanyl-D-glutamate; D-Lysine; D-Serine; D-Proline; D-Arginine; D-Cysteine; D-Glutamine; D-Threonine; D-Methionine; D-Alanyl-D-alanine; 5-Amino-2-oxopentanoic acid; Hydroxyproline; 4-Methylthio-2-oxobutanoic acid; Bacitracin; Cadaverine; D-Lombricine; 5-Oxo-D-proline; D-Phenylalanine; N-Phospho-D-lombricine; 6-Amino-2-oxohexanoate; 2-Amino-4-oxopentanoic acid; cis-4-Hydroxy-D-proline; 1-Pyrroline-2-carboxylate; 5-Guanidino-2-oxopentanoate; 5-D-Glutamyl-D-glutamyl-peptide; (2R,4S)-2,4-Diaminopentanoate; O-D-Alanyl-poly(ribitol phosphate); 1-Pyrroline-4-hydroxy-2-carboxylate; D-Alanyl-alanyl-poly(glycerolphosphate); (2R,5S)-2,5-Diaminohexanoate; N-Acetyl-D-phenylalanine; 2-Amino-5-oxohexanoate; Linatine; 2-Oxo-4-hydroxy-5-aminovalerate; Pyrrole-2-carboxylate; D-Histidine; Staphylopine; (2S)-2-Amino-4-{[(1R)-1-carboxy-2-(1H-imidazol-4-yl)ethyl]amino}butanoate; N-Acetyl-D-glutamate

[Related pathways]
- Glycolysis / Gluconeogenesis; Citrate cycle (TCA cycle); Alanine, aspartate and glutamate metabolism; Glycine, serine and threonine metabolism; Cysteine and methionine metabolism; Lysine biosynthesis; Lysine degradation; Arginine and proline metabolism; Histidine metabolism; Phenylalanine metabolism; Pyruvate metabolism
